One subsystem of Gut microbiome atlas model msp_1255, a genome-scale metabolic model of unclassified Faecalibacterium (metagenomic species pangenome msp_1255): 133 reactions.
The model file names no subsystems; reactions are grouped by the subsystem or pathway that their identifiers have in BiGG, VMH, KEGG or MetaCyc, so a group may be only a fragment of its pathway.

1. t_Cl
   Cl- [boundary] <-> Cl- [cytosol]

2. t_Sulfate
   Sulfate [boundary] <-> Sulfate [cytosol]

3. t_Cu2+
   Cu2+ [boundary] <-> Cu2+ [cytosol]

4. t_Mg
   Mg [boundary] <-> Mg [cytosol]

5. t_Ca2+
   Ca2+ [boundary] <-> Ca2+ [cytosol]

6. t_NH3
   NH3 [boundary] <-> NH3 [cytosol]

7. t_H2O
   H2O [boundary] <-> H2O [cytosol]

8. t_Biomass
   Biomass [boundary] <-> Biomass [cytosol]

9. t_Butyrate
   Butyrate [boundary] <-> Butyrate [cytosol]

10. t_D-Lactate
   D-Lactate [boundary] <-> D-Lactate [cytosol]

11. t_Formate
   Formate [boundary] <-> Formate [cytosol]

12. t_Nitrite
   Nitrite [boundary] <-> Nitrite [cytosol]

13. t_Phosphate
   Phosphate [boundary] <-> Phosphate [cytosol]

14. t_O2
   O2 [boundary] <-> O2 [cytosol]

15. t_D-Glucose
   D-Glucose [boundary] <-> D-Glucose [cytosol]

16. t_CO2
   CO2 [boundary] <-> CO2 [cytosol]

17. t_Acetate
   Acetate [boundary] <-> Acetate [cytosol]

18. t_Succinate
   Succinate [boundary] <-> Succinate [cytosol]

19. t_H2S
   H2S [boundary] <-> H2S [cytosol]

20. t_Fe2
   Fe2+ [boundary] <-> Fe2+ [cytosol]

21. t_fe3
   fe3 [boundary] <-> fe3 [cytosol]

22. t_Acetaldehyde
   Acetaldehyde [boundary] <-> Acetaldehyde [cytosol]

23. t_Adenosine
   Adenosine [boundary] <-> Adenosine [cytosol]

24. t_AMP
   AMP [boundary] <-> AMP [cytosol]

25. t_Amylotriose
   Amylotriose [boundary] <-> Amylotriose [cytosol]

26. t_BIOT
   BIOT [boundary] <-> BIOT [cytosol]

27. t_Choline
   Choline [boundary] <-> Choline [cytosol]

28. t_Cytidine
   Cytidine [boundary] <-> Cytidine [cytosol]

29. t_Cytosine
   Cytosine [boundary] <-> Cytosine [cytosol]

30. t_DAlanine
   D-Alanine [boundary] <-> D-Alanine [cytosol]

31. t_Deoxyadenosine
   Deoxyadenosine [boundary] <-> Deoxyadenosine [cytosol]

32. t_Deoxycytidine
   Deoxycytidine [boundary] <-> Deoxycytidine [cytosol]

33. t_Deoxyguanosine
   Deoxyguanosine [boundary] <-> Deoxyguanosine [cytosol]

34. t_Deoxyinosine
   Deoxyinosine [boundary] <-> Deoxyinosine [cytosol]

35. t_Deoxyuridine
   Deoxyuridine [boundary] <-> Deoxyuridine [cytosol]

36. t_DRibose
   D-Ribose [boundary] <-> D-Ribose [cytosol]

37. t_DSerine
   D-Serine [boundary] <-> D-Serine [cytosol]

38. t_GLUM
   GLUM [boundary] <-> GLUM [cytosol]

39. t_Glycerol
   Glycerol [boundary] <-> Glycerol [cytosol]

40. t_GSH
   GSH [boundary] <-> GSH [cytosol]

41. t_Guanine
   Guanine [boundary] <-> Guanine [cytosol]

42. t_H2S2O3
   H2S2O3 [boundary] <-> H2S2O3 [cytosol]

43. t_Heme
   Heme [boundary] <-> Heme [cytosol]

44. t_Homocysteine
   Homocysteine [boundary] <-> Homocysteine [cytosol]

45. t_HYXN
   HYXN [boundary] <-> HYXN [cytosol]

46. t_Inosine
   Inosine [boundary] <-> Inosine [cytosol]

47. t_LACT
   LACT [boundary] <-> LACT [cytosol]

48. t_LAlanine
   L-Alanine [boundary] <-> L-Alanine [cytosol]

49. t_LArginine
   L-Arginine [boundary] <-> L-Arginine [cytosol]

50. t_LAsparagine
   L-Asparagine [boundary] <-> L-Asparagine [cytosol]

51. t_LAspartate
   L-Aspartate [boundary] <-> L-Aspartate [cytosol]

52. t_LCysteine
   L-Cysteine [boundary] <-> L-Cysteine [cytosol]

53. t_LGlutamate
   L-Glutamate [boundary] <-> L-Glutamate [cytosol]

54. t_LGlutamine
   L-Glutamine [boundary] <-> L-Glutamine [cytosol]

55. t_LHistidine
   L-Histidine [boundary] <-> L-Histidine [cytosol]

56. t_LInositol
   L-Inositol [boundary] <-> L-Inositol [cytosol]

57. t_LIsoleucine
   L-Isoleucine [boundary] <-> L-Isoleucine [cytosol]

58. t_LLeucine
   L-Leucine [boundary] <-> L-Leucine [cytosol]

59. t_LLysine
   L-Lysine [boundary] <-> L-Lysine [cytosol]

60. t_LMethionine
   L-Methionine [boundary] <-> L-Methionine [cytosol]

61. t_LPhenylalanine
   L-Phenylalanine [boundary] <-> L-Phenylalanine [cytosol]

62. t_LThreonine
   L-Threonine [boundary] <-> L-Threonine [cytosol]

63. t_LTryptophan
   L-Tryptophan [boundary] <-> L-Tryptophan [cytosol]

64. t_LTyrosine
   L-Tyrosine [boundary] <-> L-Tyrosine [cytosol]

65. t_LValine
   L-Valine [boundary] <-> L-Valine [cytosol]

66. t_Maltose
   Maltose [boundary] <-> Maltose [cytosol]

67. t_Niacin
   Niacin [boundary] <-> Niacin [cytosol]

68. t_Ornithine
   Ornithine [boundary] <-> Ornithine [cytosol]

69. t_PPi
   PPi [boundary] <-> PPi [cytosol]

70. t_Pyridoxol
   Pyridoxol [boundary] <-> Pyridoxol [cytosol]

71. t_XAN
   XAN [boundary] <-> XAN [cytosol]

72. t_5Deoxyadenosine
   5'-Deoxyadenosine [boundary] <-> 5'-Deoxyadenosine [cytosol]

73. t_Acetoacetate
   Acetoacetate [boundary] <-> Acetoacetate [cytosol]

74. t_Calomide
   Calomide [boundary] <-> Calomide [cytosol]

75. t_Cbl
   Cbl [boundary] <-> Cbl [cytosol]

76. t_Citrate
   Citrate [boundary] <-> Citrate [cytosol]

77. t_CysGly
   Cys-Gly [boundary] <-> Cys-Gly [cytosol]

78. t_Glycine
   Glycine [boundary] <-> Glycine [cytosol]

79. t_Glycolaldehyde
   Glycolaldehyde [boundary] <-> Glycolaldehyde [cytosol]

80. t_LProline
   L-Proline [boundary] <-> L-Proline [cytosol]

81. t_Maltohexaose
   Maltohexaose [boundary] <-> Maltohexaose [cytosol]

82. t_Methanol
   Methanol [boundary] <-> Methanol [cytosol]

83. t_NAcetylDglucosamine
   N-Acetyl-D-glucosamine [boundary] <-> N-Acetyl-D-glucosamine [cytosol]

84. t_PM
   PM [boundary] <-> PM [cytosol]

85. t_Putrescine
   Putrescine [boundary] <-> Putrescine [cytosol]

86. t_Pyridoxal
   Pyridoxal [boundary] <-> Pyridoxal [cytosol]

87. t_Riboflavin
   Riboflavin [boundary] <-> Riboflavin [cytosol]

88. t_Sorbitol
   Sorbitol [boundary] <-> Sorbitol [cytosol]

89. t_Spermidine
   Spermidine [boundary] <-> Spermidine [cytosol]

90. t_Sucrose
   Sucrose [boundary] <-> Sucrose [cytosol]

91. t_Taurine
   Taurine [boundary] <-> Taurine [cytosol]

92. t_Thiamin
   Thiamin [boundary] <-> Thiamin [cytosol]

93. t_Thymidine
   Thymidine [boundary] <-> Thymidine [cytosol]

94. t_TRHL
   TRHL [boundary] <-> TRHL [cytosol]

95. t_Tryptamine
   Tryptamine [boundary] <-> Tryptamine [cytosol]

96. t_Tyramine
   Tyramine [boundary] <-> Tyramine [cytosol]

97. t_Uracil
   Uracil [boundary] <-> Uracil [cytosol]

98. t_Uridine
   Uridine [boundary] <-> Uridine [cytosol]

99. t_Mn2+
   Mn2+ [boundary] <-> Mn2+ [cytosol]

100. t_Formaldehyde
   Formaldehyde [boundary] <-> Formaldehyde [cytosol]

101. t_Fumarate
   Fumarate [boundary] <-> Fumarate [cytosol]

102. t_Oxidized glutathione
   Oxidized glutathione [boundary] <-> Oxidized glutathione [cytosol]

103. t_Adenine
   Adenine [boundary] <-> Adenine [cytosol]

104. t_Nicotinamide
   Nicotinamide [boundary] <-> Nicotinamide [cytosol]

105. t_Co2+
   Co2+ [boundary] <-> Co2+ [cytosol]

106. t_D-Glutamate
   D-Glutamate [boundary] <-> D-Glutamate [cytosol]

107. t_Chorismate
   Chorismate [boundary] <-> Chorismate [cytosol]

108. t_Folate
   Folate [boundary] <-> Folate [cytosol]

109. t_Siroheme
   Siroheme [boundary] <-> Siroheme [cytosol]

110. t_Ubiquinone-8
   Ubiquinone-8 [boundary] <-> Ubiquinone-8 [cytosol]

111. t_2-Oxobutyrate
   2-Oxobutyrate [boundary] <-> 2-Oxobutyrate [cytosol]

112. t_3MOP
   3MOP [boundary] <-> 3MOP [cytosol]

113. t_Glycerol-3-phosphate
   Glycerol-3-phosphate [boundary] <-> Glycerol-3-phosphate [cytosol]

114. t_H+
   H+ [boundary] <-> H+ [cytosol]

115. t_indol
   indol [boundary] <-> indol [cytosol]

116. t_Nicotinamide ribonucleotide
   Nicotinamide ribonucleotide [boundary] <-> Nicotinamide ribonucleotide [cytosol]

117. t_PAN
   PAN [boundary] <-> PAN [cytosol]

118. t_Pyridoxal phosphate
   Pyridoxal phosphate [boundary] <-> Pyridoxal phosphate [cytosol]

119. t_Zn2+
   Zn2+ [boundary] <-> Zn2+ [cytosol]

120. t_1,2-Diacyl-sn-glycerol dioctadecanoyl
   1,2-Diacyl-sn-glycerol dioctadecanoyl [boundary] <-> 1,2-Diacyl-sn-glycerol dioctadecanoyl [cytosol]

121. t_meso-2,6-Diaminopimelate
   meso-2,6-Diaminopimelate [boundary] <-> meso-2,6-Diaminopimelate [cytosol]

122. t_L-Serine
   L-Serine [boundary] <-> L-Serine [cytosol]

123. t_D-Fructose
   D-Fructose [boundary] <-> D-Fructose [cytosol]

124. t_D-Mannose
   D-Mannose [boundary] <-> D-Mannose [cytosol]

125. t_beta D-Galactose
   beta D-Galactose [boundary] <-> beta D-Galactose [cytosol]

126. t_Starch
   Starch [boundary] <-> Starch [cytosol]

127. t_octanoate
   octanoate [boundary] <-> octanoate [cytosol]

128. t_Melibiose
   Melibiose [boundary] <-> Melibiose [cytosol]

129. t_Amylose
   Amylose [boundary] <-> Amylose [cytosol]

130. t_Raffinose_Melitose
   Melitose [boundary] <-> Melitose [cytosol]

131. t_Isovaleric_acid
   Isovaleric acid [boundary] <-> Isovaleric acid [cytosol]

132. t_H2O2
   H2O2 [boundary] <-> H2O2 [cytosol]

133. t_Sulfite
   Sulfite [boundary] <-> Sulfite [cytosol]

Subsystem: Transport